Glycine biosynthesis in Candidatus Rickettsiella viridis

Class: Amino-acid biosynthesis. Proteins placed by automatic annotation (unreviewed entries).

Sub-pathway: glycine from L-serine
Step 1 of 1: glycine hydroxymethyltransferase (EC 2.1.2.1). Genes: glyA (RVIR1_04110, A0A2Z5UV37)
  (6R)-5,10-methylene-5,6,7,8-tetrahydrofolate + glycine + H2O = (6S)-5,6,7,8-tetrahydrofolate + L-serine [RHEA:15481]
